L-arabinan degradation in Aspergillus calidoustus

Class: Glycan metabolism. Proteins placed by automatic annotation (unreviewed entries).

Other members. Genes: ASPCAL12958 (A0A0U4ZJS8), ASPCAL11274 (A0A0U5CE66), ASPCAL11290 (A0A0U5CE77), ASPCAL08908 (A0A0U5CR77), ASPCAL10597 (A0A0U5G6W8), ASPCAL02912 (A0A0U5GLV0)
